# CCKBR
Organism: Macaca mulatta

Ligands in cell-cell communication lists:
- CCK: listed by ConnectomeDB2025; inferred from the human pair; PMID 10438490, 12695525, 15001692, 15068617, 15520004, 7681836, 8349705
- GAST (Gastrin): listed by ConnectomeDB2025; inferred from the human pair; PMID 7681836, 8349705